Organism: Cedecea lapagei. Proteins placed by automatic annotation (unreviewed entries).

Member: dTDP-4-dehydrorhamnose reductase (EC 1.1.1.133). Genes: rfbD (NCTC11466_01512, A0A447V0E9)
  dTDP-beta-L-rhamnose + NADP(+) = dTDP-4-dehydro-beta-L-rhamnose + NADPH + H(+) [RHEA:21796]
Member: UDP-N-acetylglucosamine--undecaprenyl-phosphate N-acetylglucosaminephosphotransferase (EC 2.7.8.33). Genes: wecA_2 (NCTC11466_04442, A0A447V8C0)
  di-trans,octa-cis-undecaprenyl phosphate + UDP-N-acetyl-alpha-D-glucosamine = N-acetyl-alpha-D-glucosaminyl-di-trans,octa-cis-undecaprenyl diphosphate + UMP [RHEA:28090]

Pathway: LPS O-antigen biosynthesis (bacterial outer membrane biogenesis) in Cedecea lapagei.
